Pathway: RNA polymerase - Burkholderia multivorans ATCC 17616 (Tohoku)
KEGG pathway bmj03020
Organism: Burkholderia multivorans ATCC 17616 (Tohoku) (Prokaryotes > Bacteria > Betaproteobacteria > Burkholderia)
Genes are placed on KEGG's reference pathway by orthology. The organism may not use every step.
Class: Genetic Information Processing > Transcription

Genes
- rpoB (BMULJ_03013): DNA-directed RNA polymerase, beta subunit [K03043; EC 2.7.7.6]
- rpoC (BMULJ_03012): DNA-directed RNA polymerase, beta' subunit [K03046; EC 2.7.7.6]
- rpoA (BMULJ_02979): DNA-directed RNA polymerase subunit alpha [K03040; EC 2.7.7.6]
- rpoZ (BMULJ_00836): DNA-directed RNA polymerase subunit omega [K03060; EC 2.7.7.6]
